Tetrahydrofolate biosynthesis in Streptomyces xinghaiensis

Class: Cofactor biosynthesis. Proteins placed by automatic annotation (unreviewed entries).

Sub-pathway: 2-amino-4-hydroxy-6-hydroxymethyl-7,8-dihydropteridine diphosphate from 7,8-dihydroneopterin triphosphate
Step 3 of 4: dihydroneopterin aldolase (EC 4.1.2.25). Genes: folB (SFRA_017065, A0A3R7I6M4)
  7,8-dihydroneopterin = 6-hydroxymethyl-7,8-dihydropterin + glycolaldehyde [RHEA:10540]
Step 4 of 4: 2-amino-4-hydroxy-6-hydroxymethyldihydropteridine diphosphokinase (EC 2.7.6.3). Genes: folK (SFRA_017070, A0A3M8F8R5)
  6-hydroxymethyl-7,8-dihydropterin + ATP = (7,8-dihydropterin-6-yl)methyl diphosphate + AMP + H(+) [RHEA:11412]

Sub-pathway: 7,8-dihydrofolate from 2-amino-4-hydroxy-6-hydroxymethyl-7,8-dihydropteridine diphosphate and 4-aminobenzoate
Step 1 of 2: dihydropteroate synthase (EC 2.5.1.15). Genes: folP (SFRA_017055, A0A3R7J346)
  (7,8-dihydropterin-6-yl)methyl diphosphate + 4-aminobenzoate = 7,8-dihydropteroate + diphosphate [RHEA:19949]

Not placed at a step:
Other members. Genes: folP (SFRA_007580, A0A420V734)
